Purine and Pyrimidine Biosynthesis in Halocynthiibacter namhaensis RA2 3
Subsystem of EMBL GEMs Halocynthiibacter namhaensis RA2 3, a genome-scale metabolic model of Halocynthiibacter namhaensis RA2 3. It holds 20 reactions and 18 genes.
The model file names no subsystems; reactions are grouped by the subsystem or pathway that their identifiers have in BiGG, VMH, KEGG or MetaCyc, so a group may be only a fragment of its pathway.

- L-Aspartate + GTP + IMP → N6-(1,2-Dicarboxyethyl)-AMP + GDP + 2 H+ + Phosphate in the cytosol. Adenylosuccinate synthase (EC 6.3.4.4), encoded by WP_039020025.1.
- N6-(1,2-Dicarboxyethyl)-AMP ⇌ AMP + Fumarate in the cytosol. Adenylsuccinate lyase (EC 4.3.2.2), encoded by WP_039018179.1.
- (S)-2-[5-Amino-1-(5-phospho-D-ribosyl)imidazole-4-carboxamido]succinate ⇌ 5-Amino-1-(5-Phospho-D-ribosyl)imidazole-4-carboxamide + Fumarate in the cytosol. Adenylosuccinate lyase (EC 4.3.2.2), encoded by WP_039018179.1.
- 10-Formyltetrahydrofolate + 5-Amino-1-(5-Phospho-D-ribosyl)imidazole-4-carboxamide ⇌ 5-Formamido-1-(5-phospho-D-ribosyl)imidazole-4-carboxamide + 5,6,7,8-Tetrahydrofolate in the cytosol. Phosphoribosylaminoimidazolecarboxamide formyltransferase (EC 2.1.2.3), encoded by WP_039019949.1.
- H2O + IMP ⇌ 5-Formamido-1-(5-phospho-D-ribosyl)imidazole-4-carboxamide in the cytosol. IMP cyclohydrolase (EC 3.5.4.10), encoded by WP_039019949.1.
- 10-Formyltetrahydrofolate + N1-(5-Phospho-D-ribosyl)glycinamide ⇌ N2-Formyl-N1-(5-phospho-D-ribosyl)glycinamide + H+ + 5,6,7,8-Tetrahydrofolate in the cytosol. Phosphoribosylglycinamide formyltransferase (EC 2.1.2.2), encoded by WP_039017699.1.
- ATP + N2-Formyl-N1-(5-phospho-D-ribosyl)glycinamide + L-Glutamine + H2O → ADP + 2-(Formamido)-N1-(5-phospho-D-ribosyl)acetamidine + L-Glutamate + H+ + Phosphate in the cytosol. Phosphoribosylformylglycinamidine synthase (EC 6.3.5.3), encoded by WP_039019136.1.
- ATP + 2-(Formamido)-N1-(5-phospho-D-ribosyl)acetamidine → ADP + 5-amino-1-(5-phospho-D-ribosyl)imidazole + 2 H+ + Phosphate in the cytosol. Phosphoribosylaminoimidazole synthase (EC 6.3.3.1), encoded by WP_039017633.1.
- L-Aspartate + Carbamoyl phosphate → N-Carbamoyl-L-aspartate + H+ + Phosphate in the cytosol. Aspartate carbamoyltransferase (EC 2.1.3.2), encoded by WP_039018748.1.
- (S)-Dihydroorotate + H2O ⇌ N-Carbamoyl-L-aspartate + H+ in the cytosol. Dihydroorotase (EC 3.5.2.3), encoded by WP_039017120.1 or WP_039018746.1.
- ATP + L-Glutamine + H2O + UTP → ADP + CTP + L-Glutamate + 2 H+ + Phosphate in the cytosol. CTP synthase (glutamine) (EC 6.3.4.2), encoded by WP_039020197.1.
- (S)-Dihydroorotate + O2 → Hydrogen peroxide + Orotate in the cytosol. Dihydoorotic acid dehydrogenase  irreversible (EC 1.3.99.11), no gene assigned.
- Orotidine 5'-phosphate + Diphosphate ⇌ Orotate + 5-Phospho-alpha-D-ribose 1-diphosphate in the cytosol. Orotate phosphoribosyltransferase (EC 2.4.2.10), encoded by WP_039017119.1.
- L-Glutamine + H2O + 5-Phospho-alpha-D-ribose 1-diphosphate → L-Glutamate + Diphosphate + 5-Phospho-beta-D-ribosylamine in the cytosol. Glutamine phosphoribosyldiphosphate amidotransferase (EC 2.4.2.14), encoded by WP_082005590.1.
- ATP + Glycine + 5-Phospho-beta-D-ribosylamine ⇌ ADP + N1-(5-Phospho-D-ribosyl)glycinamide + H+ + Phosphate in the cytosol. Phosphoribosylglycinamide synthase (EC 6.3.4.13), encoded by WP_039017633.1 or WP_039020035.1.
- H2O + IMP + Nicotinamide adenine dinucleotide → H+ + Nicotinamide adenine dinucleotide - reduced + Xanthosine 5'-phosphate in the cytosol. IMP dehydrogenase (EC 1.1.1.205), encoded by WP_039017995.1.
- ATP + Ammonium + Xanthosine 5'-phosphate → AMP + GMP + 2 H+ + Diphosphate in the cytosol. GMP synthase (EC 6.3.5.2), encoded by WP_052245091.1.
- ATP + L-Glutamine + H2O + Xanthosine 5'-phosphate → AMP + L-Glutamate + GMP + 2 H+ + Diphosphate in the cytosol. GMP synthase (EC 6.3.5.2), encoded by WP_039018059.1 or WP_052245091.1.
- H+ + Orotidine 5'-phosphate → CO2 + UMP in the cytosol. Orotidine-5'-phosphate decarboxylase (EC 4.1.1.23), encoded by WP_039019313.1.
- 5-amino-1-(5-phospho-D-ribosyl)imidazole-4-carboxylate + L-Aspartate + ATP → (S)-2-[5-Amino-1-(5-phospho-D-ribosyl)imidazole-4-carboxamido]succinate + ADP + H+ + Phosphate in the cytosol. Phosphoribosylaminoimidazolesuccinocarboxamide synthase (EC 6.3.2.6), encoded by WP_039017702.1.